One subsystem of Gut microbiome atlas model msp_1249, a genome-scale metabolic model of unclassified Prevotella (metagenomic species pangenome msp_1249): 11 reactions.
The model file names no subsystems; reactions are grouped by the subsystem or pathway that their identifiers have in BiGG, VMH, KEGG or MetaCyc, so a group may be only a fragment of its pathway.

reaction | equation | compartment | EC | gene rule | PMID
ATP:D-ribose 5-phosphotransferase | ATP + D-Ribose => ADP + ribose-5-phosphate | cytosol | 2.7.1.15 | - | -
ATP:D-ribose-5-phosphate pyrophosphotransferase | ATP + ribose-5-phosphate => AMP + PRPP | cytosol | 2.7.6.1 | - | -
D-Ribose-5-phosphate ketol-isomerase | ribose-5-phosphate <=> D-Ribulose5-phosphate | cytosol | 5.3.1.6 | - | -
D-Ribulose-5-phosphate 3-epimerase | D-Ribulose5-phosphate <=> D-Xylulose5-phosphate | cytosol | 5.1.3.1 | - | -
D-Ribose 1,5-phosphomutase | Ribose 1-phosphate <=> ribose-5-phosphate | cytosol | 5.4.2.2, 5.4.2.7 | - | -
2-Deoxy-D-ribose-5-phosphate acetaldehyde-lyase | deoxyribose-5-phosphate <=> Acetaldehyde + Glyceraldehyde3-phosphate | cytosol | 4.1.2.4 | - | -
Sedoheptulose-7-phosphate:D-glyceraldehyde-3-phosphate | Glyceraldehyde3-phosphate + Sedoheptulose7-phosphate => ribose-5-phosphate + D-Xylulose5-phosphate | cytosol | 2.2.1.1 | - | -
2-dehydro-3-deoxy-D-gluconate-6-phosphate | 2-Keto-3-deoxy-6-phosphogluconate <=> Pyruvate + Glyceraldehyde3-phosphate | cytosol | 4.1.2.14 | - | -
ATP:2-dehydro-3-deoxy-D-gluconate 6-phosphotransferase | ATP + 2-keto-3-deoxygluconate => ADP + 2-Keto-3-deoxy-6-phosphogluconate | cytosol | 2.7.1.45 | - | -
6-Phospho-D-glucono-1,5-lactone lactonohydrolase | H2O + 6-phospho-D-glucono-1-5-lactone => H+ + 6-Phospho-D-gluconate | cytosol | 3.1.1.31 | - | -
Deoxyribokinase | ADP + deoxyribose-5-phosphate <=> ATP + Thyminose | cytosol | 2.7.1.15 | - | -

Subsystem: Pentose phosphate pathway